Pathway: Cationic antimicrobial peptide (CAMP) resistance - Polaribacter batillariae
KEGG pathway pbat01503
Organism: Polaribacter batillariae (Prokaryotes > Bacteria > Bacteroidota > Polaribacter)
The steps and any description are KEGG's general ones. This genome's genes are matched to them by orthology.
Class: Human Diseases > Drug resistance: antimicrobial

## Interactions and regulation (reference wiring, genes placed by orthology)
- Key: -> activation, -| inhibition, => induced expression, =| repressed expression, --- binding, -+- dissociation, ..> indirect effect, -/- lost interaction, ... state change.
- lpxA -> KDO2-lipid A

## Genes
- JL193_14990: N-acetylmuramoyl-L-alanine amidase [K01448; EC 3.5.1.28]
- JL193_07205: N-acetylmuramoyl-L-alanine amidase [K01448; EC 3.5.1.28]
- JL193_16780: peptidylprolyl isomerase [K03767; EC 5.2.1.8]
- JL193_06330: peptidylprolyl isomerase [K03767; EC 5.2.1.8]
- JL193_10500: TolC family protein [K12340]
- JL193_10750: TolC family protein [K12340]
- lpxA (JL193_16650): acyl-ACP--UDP-N-acetylglucosamine O-acyltransferase [K00677; EC 2.3.1.129]
